# Protein modification > targeting peptide maturation > endomembrane system > signal peptidase (SPP)

Organism: Malus domestica
Source: MapMan bin assignment (PLAZA 5.0)

Genes assigned to this bin (11):
MD01G1061500, MD01G1203500, MD04G1030600, MD06G1085300, MD07G1136600, MD07G1272800, MD08G1118300, MD13G1278000, MD14G1106400, MD15G1041300, MD15G1097600

Identifier: 18.11.1.4
Parent bin: Protein modification > targeting peptide maturation > endomembrane system
